Organism: Psychrobacillus glaciei. Proteins placed by automatic annotation (unreviewed entries).

Sub-pathway: CO(2) and NH(3) from carbamoyl phosphate
Step 1 of 1: carbamate kinase (EC 2.7.2.2). Genes: arcC (PB01_16815, A0A5J6SQN9)
  hydrogencarbonate + NH4(+) + ATP = carbamoyl phosphate + ADP + H2O + H(+) [RHEA:10152]

Pathway: carbamoyl phosphate degradation (metabolic intermediate metabolism) in Psychrobacillus glaciei.
